One subsystem of EMBL GEMs Oceanibulbus indolifex HEL 45, a genome-scale metabolic model of Oceanibulbus indolifex HEL 45: 39 reactions and 28 genes.
The model file names no subsystems; reactions are grouped by the subsystem or pathway that their identifiers have in BiGG, VMH, KEGG or MetaCyc, so a group may be only a fragment of its pathway.

- Arsenate + 2 Reduced glutathione → Arsenite + Oxidized glutathione + H2O in the cytosol. Arsenate reductase (EC 1.20.4.1), encoded by WP_007119081.1.
- Calcium [cytosol] + Sodium [periplasm] ⇌ Sodium [cytosol] + Calcium [periplasm]. Calcium / sodium antiporter (1:1), encoded by WP_007119981.1.
- H+ [cytosol] + 2 Chloride [periplasm] → 2 Chloride [cytosol] + H+ [periplasm]. Chloride transport out via proton antiport (2:1) (periplasm), no gene assigned.
- 4 Cu+ + 4 H+ + O2 → 4 Cu2+ + 2 H2O in the periplasm. Cuprous Oxidase (Cu+1) (EC 1.16.3), encoded by WP_083804618.1.
- Cu2+ [periplasm] → Cu2+ [cytosol]. Copper transport in via permease (no H+), encoded by WP_007120834.1 or WP_050770454.1.
- ATP [cytosol] + Cu2+ [cytosol] + H2O [cytosol] → ADP [cytosol] + H+ [cytosol] + Phosphate [cytosol] + Cu2+ [periplasm]. Copper (Cu+2) ABC transporter (periplasm) (EC 3.6.3.4), encoded by WP_007120041.1 or WP_050770445.1.
- Enterochelin + UDPglucose → H+ + UDP + Enterobactin monoglycosylated in the cytosol. Glycosyl transferase, no gene assigned.
- UDPglucose + Enterobactin monoglycosylated → H+ + UDP + Salmochelin-S4 in the cytosol. Glycosyl transferase, no gene assigned.
- ATP [cytosol] + H2O [cytosol] + Fe2+ [periplasm] → ADP [cytosol] + Fe2+ [cytosol] + H+ [cytosol] + Phosphate [cytosol]. Iron (II) transport via ABC system (periplasm), encoded by WP_007121064.1.
- Fe2+ [periplasm] → Fe2+ [cytosol]. Iron (+2) transport in via permease (no H+), encoded by WP_007120834.1 or WP_050770454.1.
- Enterochelin [periplasm] + H+ [periplasm] → H+ [cytosol] + Enterochelin [extracellular space]. Enterochelin transport (secretion periplasm), encoded by WP_007119197.1.
- 4 Fe2+ + 4 H+ + O2 → 4 Fe3+ + 2 H2O in the periplasm. Ferroxidase (EC 1.16.3.1), encoded by WP_083804618.1.
- ATP [cytosol] + H2O [cytosol] + Fe3+ [periplasm] → ADP [cytosol] + Fe3+ [cytosol] + H+ [cytosol] + Phosphate [cytosol]. Iron (III) transport via ABC system (periplasm to cytoplasm) (EC 3.6.3.30), encoded by WP_007118801.1 and WP_007118802.1 and WP_007120293.1.
- ATP [cytosol] + H2O [cytosol] + Hg2+ [cytosol] → ADP [cytosol] + H+ [cytosol] + Phosphate [cytosol] + Hg2+ [periplasm]. Mercury (Hg+2) ABC transporter (periplasm), encoded by WP_050770445.1.
- ATP [cytosol] + H2O [cytosol] + Magnesium [periplasm] → ADP [cytosol] + H+ [cytosol] + Magnesium [cytosol] + Phosphate [cytosol]. Magnesium (Mg+2) ABC transporter (ubtake, periplasm) (EC 3.6.3.2), encoded by WP_007119377.1.
- ATP [cytosol] + H2O [cytosol] + Molybdate [periplasm] → ADP [cytosol] + H+ [cytosol] + Molybdate [cytosol] + Phosphate [cytosol]. Molybdate transport via ABC system (periplasm) (EC 3.6.3.29), encoded by WP_007119169.1 and WP_007119170.1 and WP_040700940.1.
- Sodium [cytosol] + H+ [periplasm] → H+ [cytosol] + Sodium [periplasm]. Sodium transport out via proton antiport (cytoplasm to periplasm), encoded by WP_007117701.1 or WP_007118655.1 or WP_007119250.1 or WP_007121209.1.
- Ammonium [periplasm] ⇌ Ammonium [cytosol]. Ammonia reversible transport (periplasm), spontaneous (no gene).
- H+ [periplasm] + Nitrite [periplasm] ⇌ H+ [cytosol] + Nitrite [cytosol]. Nitrite transport in via proton symport, reversible (periplasm), encoded by WP_007118486.1.
- O2 [periplasm] ⇌ O2 [cytosol]. O2 transport via diffusion (periplasm), spontaneous (no gene).
- H+ [periplasm] + Salmochelin-S4 [periplasm] → H+ [cytosol] + Salmochelin-S4 [extracellular space]. Salmochelin S4 transport secretion periplasm, no gene assigned.
- ATP [cytosol] + H2O [cytosol] + Sulfate [periplasm] → ADP [cytosol] + H+ [cytosol] + Phosphate [cytosol] + Sulfate [cytosol]. Sulfate transport via ABC system (periplasm) (EC 3.6.3.25), encoded by WP_007119169.1 and WP_007119170.1 and WP_040700940.1.
- ATP [cytosol] + Cadmium [cytosol] + H2O [cytosol] → ADP [cytosol] + H+ [cytosol] + Phosphate [cytosol] + Cadmium [periplasm]. Cadmium (Cd+2) ABC transporter (periplasm) (EC 3.6.3.46), encoded by WP_050770445.1.
- Cadmium [periplasm] → Cadmium [cytosol]. Cadmium (+2) transport in via permease (no H+), encoded by WP_007120834.1 or WP_050770454.1.
- Cadmium [cytosol] + H+ [periplasm] → H+ [cytosol] + Cadmium [periplasm]. Cadmium (Cd+2) transport out via proton antiport (periplasm), encoded by WP_007120098.1.
- ATP [cytosol] + Co2+ [cytosol] + H2O [cytosol] → ADP [cytosol] + H+ [cytosol] + Phosphate [cytosol] + Co2+ [periplasm]. Cobalt (Co+2) ABC transporter (periplasm), encoded by WP_050770445.1.
- Co2+ [periplasm] → Co2+ [cytosol]. Cobalt transport in via permease (no H+), encoded by WP_007120834.1 or WP_050770454.1.
- Co2+ [cytosol] + H+ [periplasm] → H+ [cytosol] + Co2+ [periplasm]. Cobalt (Co+2) transport out via proton antiport (periplasm), encoded by WP_007120098.1.
- H+ [periplasm] + Potassium [periplasm] → H+ [cytosol] + Potassium [cytosol]. Potassium transport in via proton symport (periplasm), encoded by WP_007119528.1 or (WP_007119528.1 and WP_007121161.1).
- Potassium [cytosol] + H+ [periplasm] → H+ [cytosol] + Potassium [periplasm]. Potassium transport out via proton antiport (periplasm), encoded by WP_007119250.1 or WP_007120271.1 or WP_007121209.1.
- Mn2+ [cytosol] + H+ [periplasm] → H+ [cytosol] + Mn2+ [periplasm]. Manganese (Mn+2) transport out via proton antiport (periplasm), encoded by WP_007120098.1.
- Mn2+ [periplasm] → Mn2+ [cytosol]. Manganese transport in via permease (no H+), encoded by WP_007120834.1 or WP_050770454.1.
- ATP [cytosol] + H2O [cytosol] + Nickel [cytosol] → ADP [cytosol] + H+ [cytosol] + Phosphate [cytosol] + Nickel [periplasm]. Nickle (Ni+2) ABC transporter (periplasm) (EC 3.6.3.24), encoded by WP_050770445.1.
- Nickel [periplasm] → Nickel [cytosol]. Nickel (+2) transport in via permease (no H+), no gene assigned.
- Nickel [cytosol] + H+ [periplasm] → H+ [cytosol] + Nickel [periplasm]. Nickle (Ni+2) transport out via proton antiport (periplasm), encoded by WP_007120098.1.
- ATP [cytosol] + H2O [cytosol] + Zinc [cytosol] → ADP [cytosol] + H+ [cytosol] + Phosphate [cytosol] + Zinc [periplasm]. Zinc (Zn+2) ABC transporter, efflux (periplasm) (EC 3.6.3.5), encoded by WP_050770445.1.
- Zinc [periplasm] → Zinc [cytosol]. Zinc transport in via permease (no H+), encoded by WP_007120834.1 or WP_050770454.1.
- Zinc [cytosol] + H+ [periplasm] → H+ [cytosol] + Zinc [periplasm]. Zinc (Zn+2) transport out via proton antiport (periplasm), encoded by WP_007120098.1.
- ATP [cytosol] + H2O [cytosol] + Zinc [periplasm] → ADP [cytosol] + H+ [cytosol] + Phosphate [cytosol] + Zinc [cytosol]. Zinc (Zn+2) transport via ABC system (periplasm) (EC 3.6.3.5), encoded by WP_007120016.1 and WP_007120018.1 and WP_007120019.1.

Genes: WP_007119081.1, WP_007119981.1, WP_050770445.1, WP_007120098.1, WP_007120834.1, WP_050770454.1, WP_083804618.1, WP_007120041.1, WP_007121064.1, WP_007118801.1, WP_007118802.1, WP_007120293.1, WP_007119197.1, WP_007119528.1, WP_007121161.1, WP_007119250.1, WP_007120271.1, WP_007121209.1, WP_007119377.1, WP_007119169.1, WP_007119170.1, WP_040700940.1, WP_007117701.1, WP_007118655.1, WP_007118486.1, WP_007120016.1, WP_007120018.1, WP_007120019.1

Subsystem: Inorganic Ion Transport and Metabolism